MapMan bin: Amino acid metabolism > degradation > aromatic amino acid > tyrosine > fumarylacetoacetate hydrolase (FAH)
Species: Schrenkiella parvula
Database: MapMan bin assignment (PLAZA 5.0)
Identifier: 4.2.8.4.4
Parent bin: Amino acid metabolism > degradation > aromatic amino acid > tyrosine

Genes assigned to this bin (1):
- Sp1g10720
